A KEGG organism pathway
Organism: Ixodes scapularis (black-legged tick) (Eukaryotes > Animals > other Arthropods > Chelicerates)
The steps and any description are KEGG's general ones. This genome's genes are matched to them by orthology.

Reactions:
- Acetyl-CoA <=> Acetoacetyl-CoA. 2 Acetyl-CoA <=> CoA + Acetoacetyl-CoA (R00238, EC 2.3.1.9). Catalysed by acetyl-CoA C-acetyltransferase: Acat1 (120838272).
- Dimethylallyl diphosphate + Isopentenyl diphosphate => Geranyl diphosphate. Dimethylallyl diphosphate + Isopentenyl diphosphate <=> Diphosphate + Geranyl diphosphate (R01658, EC 2.5.1.1). Catalysed by geranylgeranyl diphosphate synthase, type III: qm (8041879).
- Geranyl diphosphate + Isopentenyl diphosphate => trans,trans-Farnesyl diphosphate. Geranyl diphosphate + Isopentenyl diphosphate <=> Diphosphate + trans,trans-Farnesyl diphosphate (R02003, EC 2.5.1.10). Catalysed by geranylgeranyl diphosphate synthase, type III: qm.
- trans,trans-Farnesyl diphosphate + Isopentenyl diphosphate => Geranylgeranyl diphosphate. trans,trans-Farnesyl diphosphate + Isopentenyl diphosphate <=> Diphosphate + Geranylgeranyl diphosphate (R02061, EC 2.5.1.29). Catalysed by geranylgeranyl diphosphate synthase, type III: qm.
- trans,trans-Farnesyl diphosphate => all-trans-Decaprenyl diphosphate. trans,trans-Farnesyl diphosphate + 7 Isopentenyl diphosphate <=> all-trans-Decaprenyl diphosphate + 7 Diphosphate (R09249, EC 2.5.1.91). Catalysed by decaprenyl-diphosphate synthase subunit 1: qless (8039718); decaprenyl-diphosphate synthase subunit 2: Pdss2 (8040338).
- trans,trans-Farnesyl diphosphate => S-Farnesyl protein. trans,trans-Farnesyl diphosphate + Protein-cysteine <=> S-Farnesyl protein + Diphosphate (R09844, EC 2.5.1.58). Catalysed by protein farnesyltransferase subunit beta: Fntb (8052911).
- Protein C-terminal S-farnesyl-L-cysteine => Protein C-terminal S-farnesyl-L-cysteine methyl ester. S-Adenosyl-L-methionine + Protein C-terminal S-farnesyl-L-cysteine <=> S-Adenosyl-L-homocysteine + Protein C-terminal S-farnesyl-L-cysteine methyl ester (R04496, EC 2.1.1.100). Catalysed by protein-S-isoprenylcysteine O-methyltransferase: ste14 (8034715).

The pathway described above: Terpenoid backbone biosynthesis - Ixodes scapularis (black-legged tick)
KEGG pathway isc00900
Class: Metabolism > Metabolism of terpenoids and polyketides
